UDP-alpha-D-glucuronate biosynthesis in Methanocorpusculum labreanum Z

Class: Nucleotide-sugar biosynthesis. Proteins placed by automatic annotation (unreviewed entries).

Sub-pathway: UDP-alpha-D-glucuronate from UDP-alpha-D-glucose
Step 1 of 1: UDP-glucose 6-dehydrogenase (EC 1.1.1.22). Genes: Mlab_0900 (A2SRW5)
  UDP-alpha-D-glucose + 2 NAD(+) + H2O = UDP-alpha-D-glucuronate + 2 NADH + 3 H(+) [RHEA:23596]
